GDP-L-fucose biosynthesis via de novo pathway in Heterostelium album PN500

Class: Nucleotide-sugar biosynthesis. Proteins placed by automatic annotation (unreviewed entries).

Other members. Genes: PPL_04028 (D3B5U0)
